L-serine biosynthesis in Streptomyces antimycoticus

Class: Amino-acid biosynthesis. Proteins placed by automatic annotation (unreviewed entries).

Sub-pathway: L-serine from 3-phospho-D-glycerate
Step 1 of 3: phosphoglycerate dehydrogenase (EC 1.1.1.95); 2-oxoglutarate reductase (EC 1.1.1.399). Genes: SANT12839_066250 (A0A4D4KIN7)
  (2R)-3-phosphoglycerate + NAD(+) = 3-phosphooxypyruvate + NADH + H(+) [RHEA:12641]
  (R)-2-hydroxyglutarate + NAD(+) = 2-oxoglutarate + NADH + H(+) [RHEA:49612]
Step 2 of 3: phosphoserine transaminase (EC 2.6.1.52). Genes: serC (SANT12839_044240, A0A4D4K5X3)
  O-phospho-L-serine + 2-oxoglutarate = 3-phosphooxypyruvate + L-glutamate [RHEA:14329]
  4-(phosphooxy)-L-threonine + 2-oxoglutarate = (R)-3-hydroxy-2-oxo-4-phosphooxybutanoate + L-glutamate [RHEA:16573]
Step 3 of 3: phosphoserine phosphatase (EC 3.1.3.3). Genes: SANT12839_026750 (A0A4D4K7C4)
  O-phospho-L-serine + H2O = L-serine + phosphate [RHEA:21208]
  O-phospho-D-serine + H2O = D-serine + phosphate [RHEA:24873]
